chlorophyll a degradation II

Organism: Zea mays CML69
Source: MaizeGDB_E2P2_CML69 E2P2 pathway table (computationally predicted pathway/genome database)

Identifier: PWY-6927
Pathway class: Chlorophyll a Degradation
Linked pathways: chlorophyll a -> chlorophyll cycle
Evidence in the reference record: computational

Summary (from the reference record of this pathway):
General Background Chlorophyll degradation, corresponding to the loss of green color, is an integral part of leaf senescence and fruit ripening [PMID 16113212, 15012204, 10767575, 12675736]. Chlorophyll degradation may follow one of two routes, likely depending on the physiogical context in which it occurs. This pathway, chlorophyll a degradation II, begins in the chloroplast and may be the primary route for chlorophyll degradation in senescing leaves in Arabidopsis thaliana col and other species, such as broccoli (Brassica oleracea) [PMID 19304936, 20727617]. Meanwhile, the chlorophyll a degradation I pathway may be cytosolic and may operate during fruit senescence and in response to pathogens and wounding [PMID 15598807, 18633118]. Both of these pathways appear to lead to the production of a colourless, blue-fluorescing intermediate (primary fluorescent chlorophyll catabolite or pFCC) via the formation of a red chlorophyll catabolite (RCC). Following export of pFCC from the chloroplast, the final steps of chlorophyll catabolism are species-specific and involve a diversity of modifications of pFCC before the catabolites are finally stored in the vacuole in the form of a nonfluorescent chlorophyll catabolite, or NCCs [PMID 15012204, 16448336]. NCCs share a common tetrapyrrolic skeleton with an oxygenolytically opened porphyrin macrocycle, with peripheral, species-specific modification at several side chains within different NCCs. The final conversion of modified FCCs to NCCs is a non-enzymatic reaction catalyzed by the acidic vacuolar pH. About This Pathway In this route of chlorophyll degradation, the magnesium is removed from chlorophyll a prior to the dephytylation step. The first enzyme in this pathway has not been discovered to date, but the pheophyinase (PPH) enzyme catalyzing the second reaction in Arabidopsis thaliana col has been identified and characterized [PMID 19304936]. Evidence for this alternative route was collected after it was observed that the two chlorophyllases that catalyze the first step of the chlorophyll a degradation I variant pathway are not required for chlorophyll breakdown during leaf senescence in Arabidopsis thaliana col [PMID 17996203]. It was also noted that PPH transcript levels are upregulated in senescing Arabidopsis leaves [PMID 19304936]. The next two steps, which are shared by both variant pathways, are decisive in the loss of green colour. The ring-opening of, and production of the first identifiable colourless product pFCC from pheophorbide a requires two proteins from gerontoplasts membranes and stroma. Opening of the ring through oxygenolysis of pheophorbide a is catalyzed by the membrane-localized, nonheme iron-containing monooxygenase, pheophorbide a oxygenase (PaO) which yields red bilin RCC. This compound is channeled to RCCR which further reduces it to form pFCC. Both enzymes use reduced ferredoxin as immediate electron donor [PMID 15012204].

Reaction steps:
1. chlorophyll a + 3 H+ => pheophytin a + Mg2+ (EC 4.99.1.10; RXN-8378)
   no enzyme is linked to this step in the database
2. pheophytin a + H2O => pheophorbide a + phytol + 2 H+ (EC 3.1.1.14; RXN-8357)
   enzyme: chlorophyllase, encoded by Zm00020ab039720, Zm00020ab048390, Zm00020ab311820
3. pheophorbide a + dioxygen + 2 reduced ferredoxin [iron-sulfur] cluster + 2 H+ => epoxypheophorbide a + H2O + 2 oxidized ferredoxin [iron-sulfur] cluster (RXN-17252)
   no enzyme is linked to this step in the database
4. epoxypheophorbide a + H2O => red chlorophyll catabolite (RXN-17253; spontaneous)
5. red chlorophyll catabolite + 2 reduced ferredoxin [iron-sulfur] cluster + 2 H+ => primary fluorescent chlorophyll catabolite + 2 oxidized ferredoxin [iron-sulfur] cluster (EC 1.3.7.12; RXN-7741)
   enzyme: red chlorophyll catabolite reductase, encoded by Zm00020ab028090

Genes (4): Zm00020ab039720, Zm00020ab048390, Zm00020ab311820, Zm00020ab028090
